Organism: Quercus lobata
Source: MapMan bin assignment (PLAZA 5.0)

Genes assigned to this bin (3):
- QL11p005787
- QL11p006481
- NIAP (Major facilitator superfamily protein)

MapMan bin: Solute transport > carrier-mediated transport > MFS superfamily > OCT family > nicotinate transporter (NiaP)
Identifier: 24.2.2.3.1
Parent bin: Solute transport > carrier-mediated transport > MFS superfamily > OCT family
